EMBL GEMs Rhodococcus rhodnii NBRC 100604: Mannan Metabolism
Organism: Rhodococcus rhodnii NBRC 100604
3 reactions and 1 gene.
The model file names no subsystems; reactions are grouped by the subsystem or pathway that their identifiers have in BiGG, VMH, KEGG or MetaCyc, so a group may be only a fragment of its pathway.

1. Hydrolysis of galactomannan (extracellular) (GALMAN600a_e)
   149 H2O + Galactomannan (n=600 repeat units mannose, alpha-1,4 man) -> 150 Galactomannan(n=4 repeat units mannose, alpha-1,4 man)  (extracellular space)
   Genes: WP_051111131.1

2. Hydrolysis of galactomannan (extracellular) (GALMAN600b_e)
   99 H2O + Galactomannan (n=600 repeat units mannose, alpha-1,4 man) -> 100 Galactomannan(n=6 repeat units mannose, alpha-1,4 man)  (extracellular space)
   Genes: WP_051111131.1

3. Hydrolysis of galactomannan (extracellular) (GALMAN600c_e)
   124 H2O + Galactomannan (n=600 repeat units mannose, alpha-1,4 man) -> 75 Galactomannan(n=4 repeat units mannose, alpha-1,4 man) + 50 Galactomannan(n=6 repeat units mannose, alpha-1,4 man)  (extracellular space)
   Genes: WP_051111131.1